Cell cycle organisation > mitosis and meiosis > metaphase to anaphase transition > Anaphase-Promoting Complex/Cyclosome (APC/C)-dependent ubiquitination > APC/C E3 ubiquitin protein ligase complex > platform subcomplex > component APC1
Brassica napus, MapMan bin assignment (PLAZA 5.0)

Identifier: 13.3.3.1.1.1.1
Parent bin: Cell cycle organisation > mitosis and meiosis > metaphase to anaphase transition > Anaphase-Promoting Complex/Cyclosome (APC/C)-dependent ubiquitination > APC/C E3 ubiquitin protein ligase complex > platform subcomplex

Genes assigned to this bin (3):
- A03p02330
- C02p02390
- C03p02660
